Butanoate metabolism - Azospira inquinata
KEGG pathway aiq00650
Organism: Azospira inquinata (Prokaryotes > Bacteria > Betaproteobacteria > Azospira)
Derived from the reference map by orthology, which does not show that the pathway is active here.
Only part of this genome's gene assignments is listed here.
Class: Metabolism > Carbohydrate metabolism

## Reactions
* Acetyl-CoA <=> Acetoacetyl-CoA. 2 Acetyl-CoA <=> CoA + Acetoacetyl-CoA (R00238, EC 2.3.1.9). Catalysed by acetyl-CoA C-acetyltransferase: Azoinq_05145, Azoinq_06220, Azoinq_07820.
* Succinate semialdehyde => Succinate. Succinate semialdehyde + NAD+ + H2O <=> Succinate + NADH + H+ (R00713, EC 1.2.1.16). Catalysed by succinate-semialdehyde dehydrogenase / glutarate-semialdehyde dehydrogenase: Azoinq_08785.
* Succinate semialdehyde => Succinate. Succinate semialdehyde + NADP+ + H2O <=> Succinate + NADPH + H+ (R00714, EC 1.2.1.16, 1.2.1.79). Catalysed by succinate-semialdehyde dehydrogenase / glutarate-semialdehyde dehydrogenase: Azoinq_08785.
* Succinate <=> Fumarate. Quinone + Succinate <=> Hydroquinone + Fumarate (R02164, EC 1.3.5.1). Catalysed by succinate dehydrogenase flavoprotein subunit: Azoinq_13535; succinate dehydrogenase iron-sulfur subunit: Azoinq_13540; succinate dehydrogenase cytochrome b subunit: sdhC (Azoinq_13525); succinate dehydrogenase membrane anchor subunit: sdhD (Azoinq_13530).
* Pyruvate => (S)-2-Acetolactate. (S)-2-Acetolactate + CO2 <=> 2 Pyruvate (R00226, EC 2.2.1.6). Catalysed by acetolactate synthase I/II/III large subunit: ilvB (Azoinq_03190), ilvB (Azoinq_11775); acetolactate synthase I/III small subunit: ilvN (Azoinq_03185), ilvN (Azoinq_11780).
* Butanoyl-CoA => Crotonoyl-CoA. Butanoyl-CoA + FAD <=> FADH2 + Crotonoyl-CoA (R01175, EC 1.3.8.1). Catalysed by butyryl-CoA dehydrogenase: Azoinq_02310.
* Crotonoyl-CoA <=> (S)-3-Hydroxybutanoyl-CoA. (S)-3-Hydroxybutanoyl-CoA <=> Crotonoyl-CoA + H2O (R03026, EC 4.2.1.17). Catalysed by enoyl-CoA hydratase: Azoinq_04450; 3-hydroxyacyl-CoA dehydrogenase / enoyl-CoA hydratase / 3-hydroxybutyryl-CoA epimerase: Azoinq_05140.
* (S)-3-Hydroxybutanoyl-CoA <=> Acetoacetyl-CoA. (S)-3-Hydroxybutanoyl-CoA + NAD+ <=> Acetoacetyl-CoA + NADH + H+ (R01975, EC 1.1.1.35). Catalysed by 3-hydroxyacyl-CoA dehydrogenase / enoyl-CoA hydratase / 3-hydroxybutyryl-CoA epimerase: Azoinq_05140; 3-hydroxyacyl-CoA dehydrogenase: Azoinq_05125.
* (S)-3-Hydroxybutanoyl-CoA <=> Acetoacetyl-CoA. (S)-3-Hydroxybutanoyl-CoA + NADP+ <=> Acetoacetyl-CoA + NADPH + H+ (R01976, EC 1.1.1.157). Catalysed by 3-hydroxybutyryl-CoA dehydrogenase: Azoinq_01390.
* (S)-3-Hydroxybutanoyl-CoA <=> (R)-3-Hydroxybutanoyl-CoA (R03276, EC 5.1.2.3). Catalysed by 3-hydroxyacyl-CoA dehydrogenase / enoyl-CoA hydratase / 3-hydroxybutyryl-CoA epimerase: Azoinq_05140.
* (R)-3-Hydroxybutanoyl-CoA <=> Acetoacetyl-CoA. (R)-3-Hydroxybutanoyl-CoA + NADP+ <=> Acetoacetyl-CoA + NADPH + H+ (R01977, EC 1.1.1.36). Catalysed by acetoacetyl-CoA reductase: Azoinq_01035.
* (R)-3-Hydroxybutanoyl-CoA <=> Crotonoyl-CoA. (R)-3-Hydroxybutanoyl-CoA <=> Crotonoyl-CoA + H2O (R03027, EC 4.2.1.55). Catalysed by 3-hydroxybutyryl-CoA dehydratase: Azoinq_03870.
* (R)-3-Hydroxybutanoyl-CoA <=> Poly-beta-hydroxybutyrate. n (R)-3-Hydroxybutanoyl-CoA <=> Poly-beta-hydroxybutyrate + n CoA (R04254, EC 2.3.1.304). Catalysed by poly[(R)-3-hydroxyalkanoate] polymerase subunit PhaC: phaC (Azoinq_01040), phaC (Azoinq_07830), Azoinq_12930.
* 2-Hydroxyglutarate <=> 2-Hydroxyglutaryl-CoA. Acetyl-CoA + 2-Hydroxyglutarate <=> Acetate + 2-Hydroxyglutaryl-CoA (R04000, EC 2.8.3.12). Catalysed by glutaconate CoA-transferase, subunit A: Azoinq_02020; glutaconate CoA-transferase, subunit B: Azoinq_02025.
* Succinyl-CoA <=> Succinate. Succinyl-CoA + Acetate <=> Acetyl-CoA + Succinate (R10343, EC 2.8.3.18). Catalysed by succinyl-CoA:acetate CoA-transferase: Azoinq_06820.
